A KEGG organism pathway
Organism: Sturnus vulgaris (common starling) (Eukaryotes > Animals > Birds > Passeriformes)
The steps and any description are KEGG's general ones. This genome's genes are matched to them by orthology.

## Interactions and regulation (reference wiring, genes placed by orthology)
* SORBS1 binds FLOT2/FLOT1.
* RAPGEF1 binds CBL/CBLB.
* RAPGEF1 activates RHOQ.
* CRK/CRKL activates RHOQ.
* EXOC7 binds RHOQ.
* SOCS1 group (SOCS1, SOCS2, SOCS3, SOCS4) inhibits INSR by dephosphorylation.
* INSR activates SH2B2, CBL/CBLB, SHC1 group (SHC1, SHC2, SHC3, SHC4) and IRS1/IRS2/IRS4 by phosphorylation.
* SH2B2 activates and inhibits CBL/CBLB.
* IRS1/IRS2/IRS4 activates GRB2 and PIK3CB group (PIK3CB, PIK3CA, PIK3CD, PIK3R3, PIK3R1, PIK3R2).
* PIK3CB group activates PRKCZ/PRKCI, PDPK1 and the complex of RPTOR + MTOR via Phosphatidylinositol-3,4,5-trisphosphate.
* PRKCZ/PRKCI acts indirectly on SREBF1.
* SREBF1 indirectly activates ACACA/ACACB, FASN and HK3 group (HK3, HK1, GCK, 106857314 [HK], 106862399 [HK]).
* PDPK1 activates AKT1/AKT3 and RPS6KB1/RPS6KB2 by phosphorylation.
* PDPK1 activates PRKCZ/PRKCI by phosphorylation.
* AKT1/AKT3 activates PDE3B and the complex of RPTOR + MTOR by phosphorylation.
* AKT1/AKT3 inhibits FOXO1, GSK3B and TSC2 by phosphorylation.
* AKT1/AKT3 acts indirectly on PPP1CC group (PPP1CC, PPP1CB, PPP1CA, PPP1R3D, PPP1R3C, PPP1R3A, PPP1R3B, GINS4, 106852014 [PPP1R3]).
* GSK3B inhibits GYS2/106864205 [GYS] by phosphorylation.
* GYS2/106864205 [GYS] activates Starch.
* FOXO1 dissociates from PPARGC1A.
* FOXO1 induces expression of G6PC1/G6PC3/G6PC2, 106848876 [FBP]/106848906 [FBP] and PCK1.
* PPP1CC group inhibits PHKG1 group (PHKG1, CALM1, CALM2, CALML4, PHKA2, PHKB, PHKA1, 106856865 [CALM]) by dephosphorylation.
* PPP1CC group activates GYS2/106864205 [GYS] by dephosphorylation.
* PHKG1 group activates PYGL/PYGB by phosphorylation.
* PYGL/PYGB inhibits Starch.
* PDE3B inhibits 3',5'-Cyclic AMP.
* 3',5'-Cyclic AMP activates PRKACB group (PRKACB, PRKAR2B, PRKAR1B, PRKAR2A, PRKAR1A).
* The complex of RPTOR + MTOR activates RPS6KB1/RPS6KB2 by phosphorylation.
* The complex of RPTOR + MTOR inhibits EIF4EBP1 by phosphorylation.
* EIF4EBP1 inhibits EIF4E2/EIF4E/EIF4E1B.
* RPS6KB1/RPS6KB2 activates RPS6.
* GRB2 activates SOS2/SOS1.
* SOS2/SOS1 activates HRAS/KRAS/NRAS.
* HRAS/KRAS/NRAS activates BRAF/RAF1.
* BRAF/RAF1 activates MAP2K1/MAP2K2 by phosphorylation.
* MAP2K1/MAP2K2 activates MAPK1 by phosphorylation.
* MAPK1 activates MKNK1/MKNK2 by phosphorylation.
* MKNK1/MKNK2 activates EIF4E2/EIF4E/EIF4E1B by phosphorylation.
* SHC1 group activates GRB2.
* PTPN1 inhibits INSR and IRS1/IRS2/IRS4 by dephosphorylation.
* INPPL1/106859050 [SHIP2] inhibits Phosphatidylinositol-3,4,5-trisphosphate.
* INPP5A inhibits Phosphatidylinositol-3,4,5-trisphosphate.
* PRKAA2 group (PRKAA2, PRKAA1, PRKAB2, PRKAB1, PRKAG2, PRKAG3, PRKAG1) inhibits ACACA/ACACB by phosphorylation.
* INS activates INSR.
* MAPK8/MAPK10/MAPK9 inhibits IRS1/IRS2/IRS4 by phosphorylation.
* IKBKB inhibits IRS1/IRS2/IRS4 by phosphorylation.
* PTPRF inhibits INSR and IRS1/IRS2/IRS4 by dephosphorylation.
* PTPRF acts indirectly on SHC1 group.
* The complex of TSC2 + TSC1 inhibits RHEB.
* RHEB activates the complex of RPTOR + MTOR.

## Genes
* FASN (106859919): fatty acid synthase [K00665; EC 2.3.1.85]
* PYGL (106858960): glycogen phosphorylase, liver form [K00688; EC 2.4.1.1]
* PYGB (106862727): glycogen phosphorylase, brain form isoform X1 [K00688; EC 2.4.1.1]
* GYS2 (106856233): glycogen [starch] synthase, liver [K00693; EC 2.4.1.11]
* 106864205: glycogen [starch] synthase, muscle-like [K00693; EC 2.4.1.11]
* HK3 (106852928): hexokinase-3 [K00844; EC 2.7.1.1]
* 106857314: putative hexokinase HKDC1 [K00844; EC 2.7.1.1]
* HK1 (106857319): hexokinase-1 [K00844; EC 2.7.1.1]
* 106862399: hexokinase-2 [K00844; EC 2.7.1.1]
* PHKG1 (106853422): phosphorylase b kinase gamma catalytic chain, skeletal muscle/heart isoform [K00871; EC 2.7.11.19]
* PIK3CB (106849578): phosphatidylinositol 4,5-bisphosphate 3-kinase catalytic subunit beta isoform [K00922; EC 2.7.1.153]
* PIK3CA (106850308): phosphatidylinositol 4,5-bisphosphate 3-kinase catalytic subunit alpha isoform [K00922; EC 2.7.1.153]
* PIK3CD (106858869): phosphatidylinositol 4,5-bisphosphate 3-kinase catalytic subunit delta isoform isoform X1 [K00922; EC 2.7.1.153]
* G6PC1 (106858652): glucose-6-phosphatase [K01084; EC 3.1.3.9]
* G6PC3 (106861212): glucose-6-phosphatase 3 [K01084; EC 3.1.3.9]
* G6PC2 (106862103): glucose-6-phosphatase 2 isoform X1 [K01084; EC 3.1.3.9]
* INPP5A (106861935): type I inositol 1,4,5-trisphosphate 5-phosphatase [K01106; EC 3.1.3.56]
* PCK1 (106851695): phosphoenolpyruvate carboxykinase, cytosolic [GTP] [K01596; EC 4.1.1.32]
* ACACB (106852463): acetyl-CoA carboxylase 2 isoform X1 [K01946; EC 6.4.1.2, 6.3.4.14, 2.1.3.15]
* CALM1 (106849330): calmodulin [K02183]
* CALM2 (106853805): calmodulin [K02183]
* 106856865: calmodulin [K02183]
* CALML4 (106860118): calmodulin [K02183]
* PIK3R3 (106850601): phosphatidylinositol 3-kinase regulatory subunit gamma isoform X1 [K02649]
* PIK3R1 (106856206): phosphatidylinositol 3-kinase regulatory subunit alpha isoform X1 [K02649]
* PIK3R2 (106857134): phosphatidylinositol 3-kinase regulatory subunit beta [K02649]
* HRAS (106851547): GTPase HRas [K02833]
* RPS6 (106849976): small subunit ribosomal protein S6e [K02991]
* GSK3B (106860831): glycogen synthase kinase-3 beta isoform X1 [K03083; EC 2.7.11.26]
* SOS2 (106858940): son of sevenless [K03099]
* SOS1 (106862253): son of sevenless [K03099]
* EIF4E2 (106850360): translation initiation factor 4E [K03259]
* EIF4E (106852562): translation initiation factor 4E [K03259]
* EIF4E1B (106852929): translation initiation factor 4E [K03259]
* 106848876: fructose-1,6-bisphosphatase isozyme 2 [K03841; EC 3.1.3.11]
* 106848906: fructose-1,6-bisphosphatase 1 [K03841; EC 3.1.3.11]
* PRKACB (106857393): cAMP-dependent protein kinase catalytic subunit beta isoform X1 [K04345; EC 2.7.11.11]
* GRB2 (106854311): growth factor receptor-bound protein 2 [K04364]
* BRAF (106849383): serine/threonine-protein kinase B-raf isoform X1 [K04365; EC 2.7.11.1]
* RAF1 (106849281): RAF proto-oncogene serine/threonine-protein kinase [K04366; EC 2.7.11.1]
* MAP2K1 (106852168): dual specificity mitogen-activated protein kinase kinase 1 [K04368; EC 2.7.12.2]
* MAP2K2 (106859747): dual specificity mitogen-activated protein kinase kinase 2 [K04369; EC 2.7.12.2]
* MAPK1 (106864856): mitogen-activated protein kinase 1 [K04371; EC 2.7.11.24]
* MKNK1 (106850591): MAP kinase-interacting serine/threonine-protein kinase 1 isoform X1 [K04372; EC 2.7.11.1]
* MKNK2 (106858015): LOW QUALITY PROTEIN: MAP kinase-interacting serine/threonine-protein kinase 2 [K04372; EC 2.7.11.1]
* CRK (106853379): C-crk adapter molecule crk [K04438]
* CRKL (106864944): C-crk adapter molecule crk [K04438]
* MAPK8 (106852620): mitogen-activated protein kinase 8 isoform X1 [K04440; EC 2.7.11.24]
* MAPK10 (106855713): mitogen-activated protein kinase 10 isoform X1 [K04440; EC 2.7.11.24]
* MAPK9 (106859575): mitogen-activated protein kinase 9 isoform X1 [K04440; EC 2.7.11.24]
* AKT1 (106850505): RAC-alpha serine/threonine-protein kinase [K04456; EC 2.7.11.1]
* AKT3 (106854253): RAC-gamma serine/threonine-protein kinase isoform X1 [K04456; EC 2.7.11.1]
* INS (106859791): insulin [K04526]
* INSR (106857106): insulin receptor [K04527; EC 2.7.10.1]
* RPS6KB1 (106853412): ribosomal protein S6 kinase beta-1 isoform X1 [K04688; EC 2.7.11.1]
* RPS6KB2 (106854646): ribosomal protein S6 kinase beta-2 [K04688; EC 2.7.11.1]
* RPS6KB1 (106856075): ribosomal protein S6 kinase beta-1 [K04688; EC 2.7.11.1]
* SOCS1 (106864532): suppressor of cytokine signaling 1 [K04694]
* SOCS2 (106861034): suppressor of cytokine signaling 2 [K04695]
* SOCS3 (106859965): suppressor of cytokine signaling 3 [K04696]
* SOCS4 (106850254): suppressor of cytokine signaling 4 [K04697]
* CBL (106858164): E3 ubiquitin-protein ligase CBL [K04707; EC 2.3.2.27]
* PRKAR2B (106848831): cAMP-dependent protein kinase regulator [K04739]
* PRKAR1B (106849304): cAMP-dependent protein kinase regulator [K04739]
* PRKAR2A (106851062): cAMP-dependent protein kinase regulator [K04739]
* PRKAR1A (106856965): cAMP-dependent protein kinase regulator [K04739]
* PTPRF (106850643): receptor-type tyrosine-protein phosphatase F isoform X1 [K05695; EC 3.1.3.48]
* PTPN1 (106853050): tyrosine-protein phosphatase non-receptor type 1 [K05696; EC 3.1.3.48]
* PRKCI (106859643): protein kinase C iota type isoform X1 [K06069; EC 2.7.11.13]
* SORBS1 (106855309): sorbin and SH3 domain containing protein 1 [K06086]
* PPP1CC (106852439): serine\/threonine-protein phosphatase PP1-gamma catalytic subunit [K06269; EC 3.1.3.16]
* PPP1CB (106853806): serine\/threonine-protein phosphatase PP1-beta catalytic subunit isoform X1 [K06269; EC 3.1.3.16]
* PPP1CA (106854687): serine\/threonine-protein phosphatase PP1-alpha catalytic subunit [K06269; EC 3.1.3.16]
* PDPK1 (106859269): 3-phosphoinositide-dependent protein kinase 1 isoform X1 [K06276; EC 2.7.11.1]
* RAPGEF1 (106851283): Rap guanine nucleotide exchange factor 1 [K06277]
* SHC1 (106863386): SHC-transforming protein 1 [K06279]
* IRS2 (106857269): insulin receptor substrate 2 isoform X1 [K07187]
* IRS4 (106859351): insulin receptor substrate 4 [K07187]
* PPP1R3D (106851753): protein phosphatase 1 regulatory subunit 3A/B/C/D/E [K07189]
* 106852014: protein phosphatase 1 regulatory subunit 3A/B/C/D/E [K07189]
* PPP1R3C (106852652): protein phosphatase 1 regulatory subunit 3A/B/C/D/E [K07189]
* PPP1R3A (106860230): protein phosphatase 1 regulatory subunit 3A/B/C/D/E [K07189]
* PPP1R3B (106860445): protein phosphatase 1 regulatory subunit 3A/B/C/D/E [K07189]
* GINS4 (106862074): protein phosphatase 1 regulatory subunit 3A/B/C/D/E [K07189]
* PHKA2 (106852879): phosphorylase kinase alpha/beta subunit [K07190]
* PHKB (106856842): phosphorylase kinase alpha/beta subunit [K07190]
* PHKA1 (106862196): phosphorylase kinase alpha/beta subunit [K07190]
* FLOT2 (106853335): flotillin [K07192]
* FLOT1 (106864288): flotillin [K07192]
* SH2B2 (106853438): SH2B adapter protein 2 [K07193]
* RHOQ (106853810): Ras homolog gene family, member Q [K07194]
* EXOC7 (106860996): exocyst complex component 7 isoform X1 [K07195]
* SREBF1 (106850022): sterol regulatory element-binding protein 1 [K07197]
* PRKAA2 (106849750): 5'-AMP-activated protein kinase catalytic subunit alpha-2 [K07198; EC 2.7.11.31]
* PRKAA1 (106852738): 5'-AMP-activated protein kinase catalytic subunit alpha-1 [K07198; EC 2.7.11.31]
* PRKAB2 (106852218): 5'-AMP-activated protein kinase, regulatory beta subunit [K07199]
* PRKAB1 (106864890): 5'-AMP-activated protein kinase subunit beta-1 isoform X1 [K07199]
* PRKAG2 (106851589): 5'-AMP-activated protein kinase subunit gamma-2 isoform X1 [K07200]
* PRKAG3 (106860301): 5'-AMP-activated protein kinase subunit gamma-3 [K07200]
* PRKAG1 (106862693): 5'-AMP-activated protein kinase subunit gamma-1 isoform X1 [K07200]
* FOXO1 (106848758): forkhead box protein O1 [K07201]
* PPARGC1A (106858466): peroxisome proliferator-activated receptor gamma coactivator 1-alpha isoform X1 [K07202]
* MTOR (106856407): serine/threonine-protein kinase mTOR isoform X1 [K07203; EC 2.7.11.1]
* RPTOR (106859879): regulatory associated protein of mTOR [K07204]
* EIF4EBP1 (106862080): eukaryotic translation initiation factor 4E binding protein 1 [K07205]
* TSC1 (106851361): tuberous sclerosis 1 [K07206]
* TSC2 (106859288): tuberous sclerosis 2 [K07207]
* RHEB (106851600): Ras homolog enriched in brain [K07208]
* IKBKB (106862058): inhibitor of nuclear factor kappa-B kinase subunit beta [K07209; EC 2.7.11.10]
* KRAS (106860955): GTPase KRas isoform X1 [K07827]
* NRAS (106851063): GTPase NRas [K07828]
* ACACA (106856044): acetyl-CoA carboxylase 1 isoform X1 [K11262; EC 6.4.1.2, 6.3.4.14, 2.1.3.15]
* GCK (106862426): glucokinase [K12407; EC 2.7.1.2]
* PDE3B (106853205): cGMP-inhibited 3',5'-cyclic phosphodiesterase B [K13296; EC 3.1.4.17]
* INPPL1 (106856572): LOW QUALITY PROTEIN: phosphatidylinositol 3,4,5-trisphosphate 5-phosphatase 2 [K15909; EC 3.1.3.86]
* 106859050: phosphatidylinositol 3,4,5-trisphosphate 5-phosphatase 2-like [K15909; EC 3.1.3.86]
* IRS1 (106854141): insulin receptor substrate 1 [K16172]
* SHC2 (106857053): SHC-transforming protein 2 [K17447]
* SHC3 (106848871): SHC-transforming protein 3 [K17448]
* SHC4 (106860078): SHC-transforming protein 4 [K17449]
* TBC1D4 (106849986): TBC1 domain family member 4 [K17902]
* PRKCZ (106857709): protein kinase C zeta type isoform X1 [K18952; EC 2.7.11.13]
* CBLB (106861371): E3 ubiquitin-protein ligase CBL-B isoform X1 [K22517; EC 2.3.2.27]

Name of this pathway: Insulin signaling pathway - Sturnus vulgaris (common starling)
KEGG pathway svg04910
Class: Organismal Systems > Endocrine system
